# Sevir.1G255800 targets

Organism: Setaria viridis
Source: PlantRegMap
Method: promoter scan with the factor's binding motif, no further support

Genes with the motif in their promoter (526):
Sevir.3G108100, Sevir.8G051400, Sevir.2G145100, Sevir.9G206400, Sevir.9G091000, Sevir.9G579300, Sevir.3G406500, Sevir.2G401100, Sevir.1G322100, Sevir.3G198700, Sevir.9G003300, Sevir.3G041000, Sevir.3G377300, Sevir.3G004400, Sevir.7G227800, Sevir.3G223700, Sevir.2G003400, Sevir.4G299400, Sevir.8G203100, Sevir.1G115200, Sevir.2G030900, Sevir.3G294600, Sevir.8G058100, Sevir.1G002600, Sevir.3G026100,
Sevir.6G247400, Sevir.1G071100, Sevir.5G474800, Sevir.7G136200, Sevir.5G472400, Sevir.8G016200, Sevir.4G093300, Sevir.1G214300, Sevir.1G003900, Sevir.2G454600, Sevir.3G211100, Sevir.3G272500, Sevir.9G255600, Sevir.2G180200, Sevir.5G115600, Sevir.3G258800, Sevir.8G059500, Sevir.3G051000, Sevir.7G090500, Sevir.2G160900, Sevir.2G154800, Sevir.7G305200, Sevir.3G003600, Sevir.3G370000, Sevir.8G090800,
Sevir.3G301000, Sevir.7G212700, Sevir.2G058700, Sevir.9G095400, Sevir.5G474500, Sevir.1G083100, Sevir.9G300800, Sevir.8G166000, Sevir.7G248100, Sevir.5G258800, Sevir.3G377800, Sevir.9G331300, Sevir.4G192700, Sevir.7G024700, Sevir.8G203600, Sevir.2G408500, Sevir.9G393600, Sevir.9G568600, Sevir.4G006800, Sevir.5G015500, Sevir.2G187400, Sevir.5G464000, Sevir.2G361200, Sevir.2G104500, Sevir.3G093300,
Sevir.9G559700, Sevir.4G186700, Sevir.3G152400, Sevir.7G034200, Sevir.3G093900, Sevir.1G309500, Sevir.5G157700, Sevir.3G408200, Sevir.5G318600, Sevir.7G320000, Sevir.1G237800, Sevir.2G293700, Sevir.3G019700, Sevir.9G504700, Sevir.J009700, Sevir.1G288400, Sevir.2G358600, Sevir.2G051800, Sevir.8G097000, Sevir.7G033500, Sevir.1G220100, Sevir.5G071600, Sevir.2G220300, Sevir.3G215800, Sevir.2G275800,
Sevir.5G297200, Sevir.5G060800, Sevir.2G285500, Sevir.3G421300, Sevir.7G153200, Sevir.5G264700, Sevir.2G172800, Sevir.5G114300, Sevir.9G319500, Sevir.5G249800, Sevir.6G169700, Sevir.2G053400, Sevir.6G087400, Sevir.6G235000, Sevir.7G107000, Sevir.4G215500, Sevir.5G007900, Sevir.1G069200, Sevir.4G177000, Sevir.9G509100, Sevir.5G004500, Sevir.3G047400, Sevir.2G229600, Sevir.7G305600, Sevir.5G044200,
Sevir.3G387300, Sevir.7G153300, Sevir.3G323100, Sevir.6G236700, Sevir.J005500, Sevir.6G152400, Sevir.7G145500, Sevir.8G099800, Sevir.8G127100, Sevir.1G189100, Sevir.3G047100, Sevir.2G059200, Sevir.5G092900, Sevir.5G000400, Sevir.5G194200, Sevir.2G259700, Sevir.9G310200, Sevir.3G315900, Sevir.2G102000, Sevir.2G365200, Sevir.5G185800, Sevir.5G066500, Sevir.1G015500, Sevir.9G037300, Sevir.9G107400,
Sevir.3G258000, Sevir.7G040300, Sevir.2G386000, Sevir.8G143100, Sevir.2G081000, Sevir.1G296400, Sevir.1G093000, Sevir.5G172800, Sevir.8G058600, Sevir.4G294400, Sevir.4G121500, Sevir.4G289600, Sevir.6G257800, Sevir.2G149700, Sevir.6G238100, Sevir.5G153000, Sevir.9G303300, Sevir.9G423000, Sevir.8G194300, Sevir.2G312700, Sevir.2G107800, Sevir.8G219900, Sevir.2G110800, Sevir.4G032400, Sevir.7G257400,
Sevir.5G149700, Sevir.1G091500, Sevir.2G450500, Sevir.3G118900, Sevir.7G045600, Sevir.5G291700, Sevir.9G007100, Sevir.6G087600, Sevir.5G100000, Sevir.3G291900, Sevir.1G087600, Sevir.5G248300, Sevir.3G296700, Sevir.9G401800, Sevir.4G014900, Sevir.2G147800, Sevir.3G233900, Sevir.3G021400, Sevir.6G118700, Sevir.5G353500, Sevir.2G107900, Sevir.7G028900, Sevir.3G277000, Sevir.4G244100, Sevir.6G097200,
Sevir.3G378500, Sevir.3G387100, Sevir.7G292600, Sevir.5G079900, Sevir.2G016900, Sevir.2G134200, Sevir.6G205600, Sevir.9G457400, Sevir.2G424800, Sevir.3G315600, Sevir.3G187600, Sevir.3G345100, Sevir.2G421400, Sevir.8G215900, Sevir.5G054300, Sevir.7G070600, Sevir.7G259900, Sevir.3G386800, Sevir.5G025200, Sevir.1G001300, Sevir.9G404800, Sevir.3G046600, Sevir.9G203600, Sevir.2G126200, Sevir.9G273900,
Sevir.9G361500, Sevir.8G198500, Sevir.3G081100, Sevir.5G010300, Sevir.8G194900, Sevir.2G258100, Sevir.8G175600, Sevir.5G437700, Sevir.2G133500, Sevir.3G166100, Sevir.2G038200, Sevir.4G245100, Sevir.1G229200, Sevir.7G083200, Sevir.2G104600, Sevir.9G304600, Sevir.9G068500, Sevir.5G471200, Sevir.1G111100, Sevir.5G221000, Sevir.5G337400, Sevir.2G263700, Sevir.9G546700, Sevir.4G224800, Sevir.1G195700,
Sevir.1G145200, Sevir.9G100600, Sevir.5G076700, Sevir.5G466400, Sevir.7G095400, Sevir.5G237300, Sevir.4G286500, Sevir.5G235100, Sevir.9G102200, Sevir.8G126700, Sevir.5G173300, Sevir.2G037000, Sevir.3G131400, Sevir.4G219600, Sevir.7G264300, Sevir.7G322000, Sevir.4G135600, Sevir.6G007200, Sevir.3G368400, Sevir.8G251900, Sevir.5G068700, Sevir.8G140500, Sevir.3G202300, Sevir.9G313900, Sevir.7G067100,
Sevir.7G165600, Sevir.2G068100, Sevir.9G031800, Sevir.9G011200, Sevir.9G559800, Sevir.3G054300, Sevir.9G201900, Sevir.5G171100, Sevir.5G471300, Sevir.5G214600, Sevir.2G001400, Sevir.8G223700, Sevir.5G474400, Sevir.2G147400, Sevir.3G010900, Sevir.2G192400, Sevir.7G182900, Sevir.6G251700, Sevir.3G344800, Sevir.4G066000, Sevir.3G425800, Sevir.6G112100, Sevir.2G113400, Sevir.2G029700, Sevir.7G103200,
Sevir.2G156000, Sevir.1G145700, Sevir.9G077300, Sevir.1G102800, Sevir.4G127800, Sevir.4G058100, Sevir.5G397300, Sevir.9G260000, Sevir.9G228100, Sevir.7G265200, Sevir.4G173200, Sevir.3G132100, Sevir.6G129300, Sevir.4G116600, Sevir.6G006400, Sevir.3G220200, Sevir.8G257400, Sevir.6G121800, Sevir.3G252800, Sevir.2G312400, Sevir.3G090000, Sevir.7G001200, Sevir.5G300300, Sevir.1G110800, Sevir.8G149500,
Sevir.1G018100, Sevir.6G136700, Sevir.9G149900, Sevir.2G052800, Sevir.3G001200, Sevir.7G280200, Sevir.5G406000, Sevir.5G138700, Sevir.5G196500, Sevir.4G031300, Sevir.3G094400, Sevir.6G097700, Sevir.9G118800, Sevir.8G153400, Sevir.8G214400, Sevir.4G273800, Sevir.8G260500, Sevir.5G342800, Sevir.4G244200, Sevir.4G168000, Sevir.4G169000, Sevir.8G150300, Sevir.8G136800, Sevir.1G196200, Sevir.1G089600,
Sevir.6G148600, Sevir.7G104600, Sevir.6G253100, Sevir.1G255600, Sevir.7G081000, Sevir.9G556600, Sevir.3G018700, Sevir.9G124700, Sevir.7G244400, Sevir.9G583100, Sevir.3G121300, Sevir.3G398500, Sevir.8G225900, Sevir.9G277200, Sevir.8G014900, Sevir.7G250900, Sevir.2G152600, Sevir.9G270700, Sevir.6G124800, Sevir.6G094000, Sevir.9G568700, Sevir.4G048900, Sevir.6G000200, Sevir.7G148500, Sevir.8G192800,
Sevir.6G024700, Sevir.7G212000, Sevir.6G008200, Sevir.7G134800, Sevir.9G245600, Sevir.8G012500, Sevir.5G013800, Sevir.6G157600, Sevir.8G220600, Sevir.3G076300, Sevir.5G006900, Sevir.3G069700, Sevir.6G072500, Sevir.7G299600, Sevir.1G384800, Sevir.3G185900, Sevir.9G206600, Sevir.2G196000, Sevir.5G032000, Sevir.3G231600, Sevir.7G156500, Sevir.8G253600, Sevir.3G174500, Sevir.5G191300, Sevir.7G255100,
Sevir.2G326900, Sevir.9G558500, Sevir.2G355700, Sevir.1G269500, Sevir.8G194200, Sevir.3G140200, Sevir.8G168300, Sevir.3G089500, Sevir.5G063800, Sevir.2G335600, Sevir.5G321300, Sevir.5G141700, Sevir.9G084400, Sevir.1G384500, Sevir.1G142400, Sevir.9G407500, Sevir.9G378600, Sevir.4G086800, Sevir.7G122500, Sevir.9G152900, Sevir.4G286000, Sevir.4G178500, Sevir.9G519200, Sevir.7G261800, Sevir.7G227900,
Sevir.9G166600, Sevir.8G154400, Sevir.8G194600, Sevir.2G301700, Sevir.6G051200, Sevir.6G098700, Sevir.3G269800, Sevir.2G214900, Sevir.2G178400, Sevir.2G148900, Sevir.3G260200, Sevir.9G579000, Sevir.3G113700, Sevir.9G526000, Sevir.7G307300, Sevir.3G370600, Sevir.3G419300, Sevir.6G058200, Sevir.7G038500, Sevir.9G002100, Sevir.7G205900, Sevir.8G189400, Sevir.4G002800, Sevir.1G013800, Sevir.5G257500,
Sevir.7G054700, Sevir.2G446700, Sevir.5G472800, Sevir.1G286300, Sevir.5G474200, Sevir.4G192000, Sevir.8G229900, Sevir.2G444800, Sevir.7G183400, Sevir.2G254400, Sevir.9G181800, Sevir.9G373200, Sevir.8G106800, Sevir.5G100200, Sevir.8G035400, Sevir.4G226200, Sevir.3G170300, Sevir.1G009600, Sevir.6G050400, Sevir.5G025700, Sevir.3G179800, Sevir.7G055300, Sevir.8G033400, Sevir.3G088600, Sevir.6G253200,
Sevir.4G013500, Sevir.5G369800, Sevir.3G050400, Sevir.3G302400, Sevir.2G355800, Sevir.5G328100, Sevir.8G233800, Sevir.7G040700, Sevir.1G083300, Sevir.4G029600, Sevir.8G250500, Sevir.6G001000, Sevir.8G014700, Sevir.3G273500, Sevir.9G567300, Sevir.8G102100, Sevir.2G241900, Sevir.4G278100, Sevir.4G146700, Sevir.6G157900, Sevir.8G102000, Sevir.2G068000, Sevir.1G062600, Sevir.6G071500, Sevir.9G364300,
Sevir.4G085300, Sevir.2G419800, Sevir.3G158700, Sevir.6G135300, Sevir.7G316100, Sevir.2G286300, Sevir.9G031000, Sevir.8G202900, Sevir.2G218200, Sevir.6G209300, Sevir.5G045100, Sevir.4G141400, Sevir.2G188500, Sevir.3G062100, Sevir.9G211700, Sevir.2G444100, Sevir.9G140700, Sevir.8G178900, Sevir.2G106900, Sevir.2G016100, Sevir.5G297900, Sevir.2G160800, Sevir.8G211800, Sevir.5G045700, Sevir.7G099500,
Sevir.6G192300
